Organism: Chromochloris zofingiensis
Source: CzofingiensisCyc enzyme list, placed on PMN pathways by enzyme name (computationally predicted pathway/genome database)

Reaction steps:
1. H2O + β-D-fructose 2,6-bisphosphate => phosphate + β-D-fructofuranose 6-phosphate (EC 3.1.3.46)
   enzyme: fructose-2,6-bisphosphatase, encoded by Cz16g19090, Cz12g10060
   follows step 2
2. β-D-fructofuranose 6-phosphate + ATP => H+ + β-D-fructose 2,6-bisphosphate + ADP (EC 2.7.1.105)
   enzyme: fructose-6P, 2 kinase, encoded by Cz16g19090, Cz12g10060

Genes (2): Cz16g19090, Cz12g10060

This is the pathway fructose 2,6-bisphosphate biosynthesis

Identifier: PWY66-423
Pathway class: Metabolic Regulator Biosynthesis
Evidence in the reference record: computational

Summary (from the reference record of this pathway):
General Background Fructose-2,6-bisphosphate is a potent allosteric regulator with dual simultaneous functions. It is an activator of phosphofructokinase and an inhibitor of fructose-1,6-bisphosphatase, the key rate-limiting enzymes of glycolysis and gluconeogenesis, respectively [PMID 1657152, 8393580, 7574501]. In plants β-D-fructose 2,6-bisphosphate is a key regulator of primary carbohydrate metabolism in photosynthetic tissues [PMID 10899575]. An increased concentration of intracellular β-D-fructose 2,6-bisphosphate increases glycolytic flux, while at low concentrations of the metabolite, there is a net increase in gluconeogenic flux [PMID 12379646]. The metabolic role of β-D-fructose 2,6-bisphosphate has great potential for therapeutic intervention in type II diabetes [PMID 11165514]. About this Pathway Mammals and plants have bifunctional 6-phosphofructo-2-kinase/fructose-2,6-bisphosphatases (PFK/FBPases) that catalyze both the synthesis and degradation of β-D-fructose 2,6-bisphosphate due to two independent catalytic domains in a single polypeptide chain. The kinase domain is localized within the amino-terminal part of the enzyme, and the bisphosphatase domain is in the carboxy-terminal region [PMID 16839880].TIGAR, a novel p53-inducible protein, only catalyzes the dephosphorylation of β-D-fructose 2,6-bisphosphate. In fungi two different enzymes catalyze the two functions. It has been suggested that the primary role of the enzyme is protection against oxidative stress [PMID 16839880]. It increases flux through gluconeogenesis, which increases the isomerization of β-D-fructofuranose 6-phosphate to D-glucopyranose 6-phosphate. The latter metabolite is diverted into the pentose phosphate pathway resulting in the generation of NADPH required for glutathione-peroxide redox reactions and glutathione-glutaredoxin redox reactions and production of glutathione, an important anti-oxidant.
